MapMan bin: Cell wall organisation > callose > callose synthase
Species: Acer truncatum
Database: MapMan bin assignment (PLAZA 5.0)
Identifier: 21.7.1
Parent bin: Cell wall organisation > callose

Genes assigned to this bin (11):
Atru.chr10.1880 Atru.chr11.2700 Atru.chr2.163 Atru.chr2.164 Atru.chr2.180 Atru.chr3.2120 Atru.chr3.2121 Atru.chr3.2398_Atru.chr3.2399 Atru.chr6.2067 Atru.chr6.2993 Atru.chr9.999
